AGORA2 Bifidobacterium stercoris ERR1204054: Aminosugar metabolism
Organism: Bifidobacterium stercoris ERR1204054
10 reactions and 9 genes.

1. N-Acetylglucosamine-6-Phosphate Deacetylase (AGDC), EC 3.5.1.25
   N-acetyl-D-glucosamine 6-phosphate(2-) + Water => Acetate + D-Glucosamine 6-phosphate  (cytosol)
   Genes: ERR1204054.contigs.RAST.CDS.95

2. Hexosaminidase (AHEXASE3), EC 3.2.1.52
   N,N-diacetylchitobiose + Water <=> 2 N-acetyl-D-glucosamine  (cytosol)
   Genes: ERR1204054.contigs.RAST.CDS.1217

3. N-Acetylglucosamine 2-Epimerase (ACGAM2E), EC 5.1.3.8
   N-acetyl-D-glucosamine <=> N-acetyl-D-mannosamine  (cytosol)
   Genes: ERR1204054.contigs.RAST.CDS.950

4. Glutamine-Fructose-6-Phosphate Transaminase (GF6PTA), EC 2.6.1.16
   D-Fructose 6-phosphate + L-glutamine => D-Glucosamine 6-phosphate + L-glutamate  (cytosol)
   Genes: ERR1204054.contigs.RAST.CDS.666

5. UDP-N-Acetylglucosamine Diphosphorylase (UAGDP), EC 2.7.7.23
   N-Acetyl-D-glucosamine 1-phosphate + proton + UTP => Diphosphate + UDP-N-acetyl-alpha-D-glucosamine(2-)  (cytosol)
   Genes: ERR1204054.contigs.RAST.CDS.1466 and ERR1204054.contigs.RAST.CDS.1466

6. UDP-N-acetylglucosamine 2-epimerase (UAG2E), EC 5.1.3.14
   UDP-N-acetyl-alpha-D-glucosamine(2-) <=> UDP-N-acetyl-D-mannosamine  (cytosol)

7. beta-1,4-N-acetylmannosaminyltransferase (UACMAMAT), EC 2.4.1.187
   UDP-N-acetyl-D-mannosamine + Undecaprenyl diphospho N-acetyl-glucosamine <=> N-Acetyl-beta-D-mannosaminyl-1,4-N-acetyl-D- glucosaminyldiphosphoundecaprenol + proton + UDP  (cytosol)

8. UDP-N-Acetylglucosamine 4-Epimerase (UAG4E), EC 5.1.3.7
   UDP-N-acetyl-alpha-D-glucosamine(2-) <=> UDP-N-acetyl-D-galactosamine(2-)  (cytosol)
   Genes: ERR1204054.contigs.RAST.CDS.568 or ERR1204054.contigs.RAST.CDS.566

9. UDP-N-acetylglucosamine 1-carboxyvinyltransferase (EC 2.5.1.7) (UAGCVT_r)
   Phosphoenolpyruvate + UDP-N-acetyl-alpha-D-glucosamine(2-) <=> hydrogenphosphate + UDP-N-acetyl-3-O-(1-carboxyvinyl)-D-glucosamine  (cytosol)
   Genes: ERR1204054.contigs.RAST.CDS.1067

10. UDPgalactopyranose mutase (UDPGALM), EC 5.4.99.9
   UDP-D-galactose(2-) => UDP-D-galacto-1,4-furanose  (cytosol)
   Genes: ERR1204054.contigs.RAST.CDS.1040